IMP biosynthesis via de novo pathway in Pontibacter virosus

Class: Purine metabolism. Proteins placed by automatic annotation (unreviewed entries).

Sub-pathway: IMP from 5-formamido-1-(5-phospho-D-ribosyl)imidazole-4-carboxamide
Step 1 of 1: IMP cyclohydrolase (EC 3.5.4.10); phosphoribosylaminoimidazolecarboxamide formyltransferase (EC 2.1.2.3). Genes: purH (C8E01_101415, A0A2U1B5U3)
  IMP + H2O = 5-formamido-1-(5-phospho-D-ribosyl)imidazole-4-carboxamide [RHEA:18445]
  (6R)-10-formyltetrahydrofolate + 5-amino-1-(5-phospho-beta-D-ribosyl)imidazole-4-carboxamide = 5-formamido-1-(5-phospho-D-ribosyl)imidazole-4-carboxamide + (6S)-5,6,7,8-tetrahydrofolate [RHEA:22192]

Sub-pathway: N(1)-(5-phospho-D-ribosyl)glycinamide from 5-phospho-alpha-D-ribose 1-diphosphate
Step 2 of 2: phosphoribosylamine--glycine ligase (EC 6.3.4.13). Genes: purD (C8E01_101135, A0A2U1B527)
  5-phospho-beta-D-ribosylamine + glycine + ATP = N(1)-(5-phospho-beta-D-ribosyl)glycinamide + ADP + phosphate + H(+) [RHEA:17453]

Sub-pathway: N(2)-formyl-N(1)-(5-phospho-D-ribosyl)glycinamide from N(1)-(5-phospho-D-ribosyl)glycinamide (10-formyl THF route)
Step 1 of 1: phosphoribosylglycinamide formyltransferase 1 (EC 2.1.2.2). Genes: purN (C8E01_101414, A0A2U1B610)
  N(1)-(5-phospho-beta-D-ribosyl)glycinamide + (6R)-10-formyltetrahydrofolate = N(2)-formyl-N(1)-(5-phospho-beta-D-ribosyl)glycinamide + (6S)-5,6,7,8-tetrahydrofolate + H(+) [RHEA:15053]

Sub-pathway: 5-amino-1-(5-phospho-D-ribosyl)imidazole from N(2)-formyl-N(1)-(5-phospho-D-ribosyl)glycinamide
Step 1 of 2: phosphoribosylformylglycinamidine synthase (EC 6.3.5.3). Genes: purL (C8E01_110137, A0A2U1ATL3)
  N(2)-formyl-N(1)-(5-phospho-beta-D-ribosyl)glycinamide + L-glutamine + ATP + H2O = 2-formamido-N(1)-(5-O-phospho-beta-D-ribosyl)acetamidine + L-glutamate + ADP + phosphate + H(+) [RHEA:17129]
Step 2 of 2: phosphoribosylformylglycinamidine cyclo-ligase (EC 6.3.3.1). Genes: C8E01_11827 (A0A2U1AP29)
  2-formamido-N(1)-(5-O-phospho-beta-D-ribosyl)acetamidine + ATP = 5-amino-1-(5-phospho-beta-D-ribosyl)imidazole + ADP + phosphate + H(+) [RHEA:23032]

Sub-pathway: 5-amino-1-(5-phospho-D-ribosyl)imidazole-4-carboxylate from 5-amino-1-(5-phospho-D-ribosyl)imidazole (N5-CAIR route)
Step 1 of 2: 5-(carboxyamino)imidazole ribonucleotide synthase (EC 6.3.4.18). Genes: purK (C8E01_102144, A0A2U1B2U1)
  5-amino-1-(5-phospho-beta-D-ribosyl)imidazole + hydrogencarbonate + ATP = 5-carboxyamino-1-(5-phospho-D-ribosyl)imidazole + ADP + phosphate + 2 H(+) [RHEA:19317]
Step 2 of 2: 5-(carboxyamino)imidazole ribonucleotide mutase (EC 5.4.99.18). Genes: purE (C8E01_102143, A0A2U1B358)
  5-carboxyamino-1-(5-phospho-D-ribosyl)imidazole + H(+) = 5-amino-1-(5-phospho-D-ribosyl)imidazole-4-carboxylate [RHEA:13193]

Sub-pathway: 5-amino-1-(5-phospho-D-ribosyl)imidazole-4-carboxamide from 5-amino-1-(5-phospho-D-ribosyl)imidazole-4-carboxylate
Step 1 of 2: phosphoribosylaminoimidazolesuccinocarboxamide synthase (EC 6.3.2.6). Genes: purC (C8E01_11448, A0A2U1AR77)
  5-amino-1-(5-phospho-D-ribosyl)imidazole-4-carboxylate + L-aspartate + ATP = (2S)-2-[5-amino-1-(5-phospho-beta-D-ribosyl)imidazole-4-carboxamido]succinate + ADP + phosphate + 2 H(+) [RHEA:22628]
Step 2 of 2: adenylosuccinate lyase (EC 4.3.2.2). Genes: C8E01_12512 (A0A2U1AJH7)
  N(6)-(1,2-dicarboxyethyl)-AMP = fumarate + AMP [RHEA:16853]
  (2S)-2-[5-amino-1-(5-phospho-beta-D-ribosyl)imidazole-4-carboxamido]succinate = 5-amino-1-(5-phospho-beta-D-ribosyl)imidazole-4-carboxamide + fumarate [RHEA:23920]
